Organism: Dinoroseobacter shibae DFL 12 = DSM 16493. Proteins placed by automatic annotation (unreviewed entries).

Member: phenylacetate--CoA ligase (EC 6.2.1.30). Genes: paaK (Dshi_3824, A8LTI7)
  2-phenylacetate + ATP + CoA = phenylacetyl-CoA + AMP + diphosphate [RHEA:20956]

Pathway: phenylacetate degradation (aromatic compound metabolism) in Dinoroseobacter shibae DFL 12 = DSM 16493.
